A KEGG organism pathway
Organism: Baudoinia panamericana (Eukaryotes > Fungi > Ascomycetes > Dothideomycetes)
Genes are placed on KEGG's reference pathway by orthology. The organism may not use every step.
Only part of this genome's gene assignments is listed here.

## Reactions
  Selenate => Adenylyl selenate. ATP + Selenate <=> Diphosphate + Adenylyl selenate (R04929, EC 2.7.7.4). Catalysed by sulfate adenylyltransferase: BAUCODRAFT_22883.
  Se-Methyl-L-selenocysteine => Methaneselenol. Se-Methyl-L-selenocysteine + H2O <=> Pyruvate + Ammonia + Methaneselenol (R09366, EC 4.4.1.1). Catalysed by cystathionine gamma-lyase: BAUCODRAFT_229484.
  L-Selenocysteine => L-Selenocystathionine. O-Phosphorylhomoserine + L-Selenocysteine <=> L-Selenocystathionine + Orthophosphate (R04944, EC 2.5.1.48). Catalysed by cystathionine gamma-synthase: BAUCODRAFT_21946, BAUCODRAFT_62936.
  L-Selenocystathionine => Selenohomocysteine. L-Selenocystathionine + H2O <=> Selenohomocysteine + Ammonia + Pyruvate (R04941, EC 4.4.1.13). Catalysed by cysteine-S-conjugate beta-lyase: BAUCODRAFT_244679.
  Selenohomocysteine => L-Selenomethionine. Selenohomocysteine + 5-Methyltetrahydropteroyltri-L-glutamate <=> L-Selenomethionine + Tetrahydropteroyltri-L-glutamate (R09365, EC 2.1.1.14). Catalysed by 5-methyltetrahydropteroyltriglutamate--homocysteine methyltransferase: BAUCODRAFT_32864.
  L-Selenomethionine => Methaneselenol. L-Selenomethionine + H2O <=> Methaneselenol + Ammonia + 2-Oxobutanoate (R04770, EC 4.4.1.1). Catalysed by cystathionine gamma-lyase: BAUCODRAFT_229484.
  L-Selenomethionine => Selenomethionyl-tRNA(Met). ATP + L-Selenomethionine + tRNA(Met) <=> AMP + Diphosphate + Selenomethionyl-tRNA(Met) (R04773, EC 6.1.1.10). Catalysed by methionyl-tRNA synthetase: BAUCODRAFT_28505, BAUCODRAFT_439176.
  L-Selenocysteine => L-Selenocystathionine. O-Succinyl-L-homoserine + L-Selenocysteine <=> L-Selenocystathionine + Succinate (R04946, EC 2.5.1.48). Catalysed by cystathionine gamma-synthase: BAUCODRAFT_21946, BAUCODRAFT_62936.
  Selenite => Hydrogen selenide. Hydrogen selenide + 3 NADP+ + 3 H2O <=> Selenite + 3 NADPH + 5 H+ (R03596, EC 1.8.1.9). Catalysed by thioredoxin reductase (NADPH): BAUCODRAFT_534412.
  Methylselenic acid => Methaneselenol. 2 NADPH + 2 H+ + Methylselenic acid <=> 2 NADP+ + 2 H2O + Methaneselenol (R09372, EC 1.8.1.9). Catalysed by thioredoxin reductase (NADPH): BAUCODRAFT_534412.

The pathway described above: Selenocompound metabolism - Baudoinia panamericana
KEGG pathway bcom00450
Class: Metabolism > Metabolism of other amino acids
